A KEGG organism pathway
Organism: Leptospira kirschneri (Prokaryotes > Bacteria > Spirochaetota > Leptospira)
Projected from a reference pathway through KEGG orthologs, so not all of it need apply to this organism.

## Reactions
- Acetyl-CoA <=> Acetoacetyl-CoA. 2 Acetyl-CoA <=> CoA + Acetoacetyl-CoA (R00238, EC 2.3.1.9). Catalysed by acetyl-CoA C-acetyltransferase: FH602_06855, FH602_10475.
- (S)-3-Hydroxy-3-methylglutaryl-CoA => Acetoacetate + Acetyl-CoA. (S)-3-Hydroxy-3-methylglutaryl-CoA <=> Acetyl-CoA + Acetoacetate (R01360, EC 4.1.3.4). Catalysed by hydroxymethylglutaryl-CoA lyase: FH602_08830.
- Acetoacetate => Acetoacetyl-CoA. ATP + Acetoacetate + CoA <=> AMP + Diphosphate + Acetoacetyl-CoA (R01357, EC 6.2.1.16). Catalysed by acetoacetyl-CoA synthetase: FH602_13915.
- Succinate <=> Fumarate. Quinone + Succinate <=> Hydroquinone + Fumarate (R02164, EC 1.3.5.1). Catalysed by succinate dehydrogenase flavoprotein subunit: FH602_18485; succinate dehydrogenase iron-sulfur subunit: FH602_18490; succinate dehydrogenase cytochrome b subunit: FH602_18480.
- Pyruvate => (S)-2-Acetolactate. (S)-2-Acetolactate + CO2 <=> 2 Pyruvate (R00226, EC 2.2.1.6). Catalysed by acetolactate synthase I/II/III large subunit: ilvB (FH602_12265); acetolactate synthase I/III small subunit: ilvN (FH602_12270).
- Crotonoyl-CoA <=> (S)-3-Hydroxybutanoyl-CoA. (S)-3-Hydroxybutanoyl-CoA <=> Crotonoyl-CoA + H2O (R03026, EC 4.2.1.150). Catalysed by short-chain-enoyl-CoA hydratase: FH602_14020.
- (R)-3-Hydroxybutanoyl-CoA <=> Crotonoyl-CoA. (R)-3-Hydroxybutanoyl-CoA <=> Crotonoyl-CoA + H2O (R03027, EC 4.2.1.55). Catalysed by 3-hydroxybutyryl-CoA dehydratase: FH602_06930.
- (R)-3-Hydroxybutanoyl-CoA <=> Poly-beta-hydroxybutyrate. n (R)-3-Hydroxybutanoyl-CoA <=> Poly-beta-hydroxybutyrate + n CoA (R04254, EC 2.3.1.304). Catalysed by poly[(R)-3-hydroxyalkanoate] polymerase subunit PhaC: FH602_09705.
- 4-Hydroxybutanoic acid <=> 4-Hydroxybutyryl-CoA. 4-Hydroxybutanoic acid + Acetyl-CoA <=> 4-Hydroxybutyryl-CoA + Acetate (R05336, EC 2.8.3.-). Catalysed by 4-hydroxybutyrate CoA-transferase: FH602_00205.

## Compounds on the reference map, across all species
Pyruvate; Acetyl-CoA; L-Glutamate; 2-Oxoglutarate; Succinate; Succinyl-CoA; Fumarate; Methanol; Butanoyl-CoA; Acetoacetate; Acetone; Succinate semialdehyde; Butanoic acid; Acetoacetyl-CoA; 4-Aminobutanoate; (S)-3-Hydroxy-3-methylglutaryl-CoA; (R)-Malate; Diacetyl; (R)-Acetoin; Crotonoyl-CoA; 4-Hydroxybutanoic acid; (R)-3-Hydroxybutanoate; (S)-3-Hydroxybutanoyl-CoA; Maleic acid; Butanal; (S)-Acetoin; Propan-2-ol; Vinylacetyl-CoA; Glutaconyl-1-CoA; Butanoylphosphate; 2-Hydroxyglutarate; (R,R)-Butane-2,3-diol; (S,S)-Butane-2,3-diol; 2-Hydroxyglutaryl-CoA; (R)-3-Hydroxybutanoyl-CoA; (R)-3-((R)-3-Hydroxybutanoyloxy)butanoate; (S)-2-Acetolactate; 1-Butanol; Poly-beta-hydroxybutyrate; 3-Butynoate; 3-Butyn-1-al; 3-Butyn-1-ol; 4-Hydroxybutyryl-CoA; Methyl acetate; meso-2,3-Butanediol; Propane; Butane

This pathway is Butanoate metabolism - Leptospira kirschneri.
KEGG pathway lkr00650
Class: Metabolism > Carbohydrate metabolism

## Related pathways
- Glycolysis / Gluconeogenesis; Citrate cycle (TCA cycle); Alanine, aspartate and glutamate metabolism; Arginine and proline metabolism; Pyruvate metabolism; Vitamin B6 metabolism
